Organism: Dioscorea dumetorum
Source: MapMan bin assignment (PLAZA 5.0)

Subgroup 1 (3):
DDU556G0157, DDU613G0267, DDU787G0001

Subgroup 2 (6):
DDU109G0003, DDU109G0008, DDU359G0035, DDU565G0223, DDU565G0249, DDU613G0016

Cytosolic (1):
DDU256G0405

MapMan bin: Lipid metabolism > glycerolipid biosynthesis > triacylglycerol > acyl-CoA:diacylglycerol acyltransferase activities
Identifier: 5.2.3.1
Parent bin: Lipid metabolism > glycerolipid biosynthesis > triacylglycerol
Child terms with annotated genes: Lipid metabolism > glycerolipid biosynthesis > triacylglycerol > acyl-CoA:diacylglycerol acyltransferase activities > acyl-CoA:diacylglycerol acyltransferase (DGAT1) (3); Lipid metabolism > glycerolipid biosynthesis > triacylglycerol > acyl-CoA:diacylglycerol acyltransferase activities > acyl-CoA:diacylglycerol acyltransferase (DGAT2) (6); Lipid metabolism > glycerolipid biosynthesis > triacylglycerol > acyl-CoA:diacylglycerol acyltransferase activities > cytosolic acyl-CoA:diacylglycerol acyltransferase (DGAT3) (1)
